Membrane Lipid Metabolism in Ruegeria mobilis F1926
Subsystem of EMBL GEMs Ruegeria mobilis F1926, a genome-scale metabolic model of Ruegeria mobilis F1926. It holds 61 reactions and 37 genes.
The model file names no subsystems; reactions are grouped by the subsystem or pathway that their identifiers have in BiGG, VMH, KEGG or MetaCyc, so a group may be only a fragment of its pathway.

reaction | equation | compartment | EC | gene rule | PMID
ACOAD1f: Acyl-CoA dehydrogenase (butanoyl-CoA) | Butanoyl-CoA + FAD <=> Crotonoyl-CoA + FADH2 | cytosol | 1.3.99.3 | K529_RS05790 or K529_RS07870 or K529_RS02665 or K529_RS17675 | -
ECOAH1: 3-hydroxyacyl-CoA dehydratase (3-hydroxybutanoyl-CoA) | (S)-3-Hydroxybutanoyl-CoA <=> Crotonoyl-CoA + H2O | cytosol | 4.2.1.55 | K529_RS15430 or WP_005634862.1 or K529_RS06405 or K529_RS04170 | -
ACOAD2f: Acyl-CoA dehydrogenase (hexanoyl-CoA) | FAD + Hexanoyl-CoA (n-C6:0CoA) <=> FADH2 + Trans-Hex-2-enoyl-CoA | cytosol | 1.3.99.3 | K529_RS05790 or K529_RS07870 or K529_RS02665 or K529_RS17675 | -
ECOAH2: 3-hydroxyacyl-CoA dehydratase (3-hydroxyhexanoyl-CoA) | (S)-3-Hydroxyhexanoyl-CoA <=> H2O + Trans-Hex-2-enoyl-CoA | cytosol | 4.2.1.74 | K529_RS15430 or K529_RS06405 or K529_RS04170 or K529_RS12770 | -
ACOAD3f: Acyl-CoA dehydrogenase (octanoyl-CoA) | FAD + Octanoyl-CoA (n-C8:0CoA) <=> FADH2 + Trans-Oct-2-enoyl-CoA | cytosol | 1.3.99.3 | K529_RS05790 or K529_RS02665 or K529_RS17675 | -
ECOAH3: 3-hydroxyacyl-CoA dehydratase (3-hydroxyoctanoyl-CoA) | (S)-3-Hydroxyoctanoyl-CoA <=> H2O + Trans-Oct-2-enoyl-CoA | cytosol | 4.2.1.74 | K529_RS15430 or K529_RS06405 or K529_RS04170 or K529_RS12770 | -
ACOAD5f: Acyl-CoA dehydrogenase (dodecanoyl-CoA) | Dodecanoyl-CoA (n-C12:0CoA) + FAD => Trans-Dodec-2-enoyl-CoA + FADH2 | cytosol | 1.3.99.3 | K529_RS05790 or K529_RS02665 or K529_RS17675 | -
ECOAH5: 3-hydroxyacyl-CoA dehydratase (3-hydroxydodecanoyl-CoA) | (S)-3-Hydroxydodecanoyl-CoA <=> Trans-Dodec-2-enoyl-CoA + H2O | cytosol | 4.2.1.74 | K529_RS15430 or K529_RS06405 or K529_RS04170 | -
ACOAD6f: Acyl-CoA dehydrogenase (tetradecanoyl-CoA) | FAD + Tetradecanoyl-CoA (n-C14:0CoA) <=> FADH2 + Trans-Tetradec-2-enoyl-CoA | cytosol | 1.3.99.3 | K529_RS05790 or K529_RS02665 or K529_RS17675 | -
CTECOAI6: 3-cis-2-trans-enoyl-CoA isomerase | Tetradecenoyl-CoA (n-C14:1CoA) <=> Trans-Tetradec-2-enoyl-CoA | cytosol | 5.3.3.8 | K529_RS08465 or K529_RS06405 or K529_RS04170 | -
ECOAH6: 3-hydroxyacyl-CoA dehydratase (3-hydroxytetradecanoyl-CoA) | (S)-3-Hydroxytetradecanoyl-CoA <=> H2O + Trans-Tetradec-2-enoyl-CoA | cytosol | 4.2.1.74 | K529_RS15430 or K529_RS06405 or K529_RS04170 or K529_RS12770 | -
ACOAD8f: Acyl-CoA dehydrogenase (octadecanoyl-CoA) | FAD + Stearoyl-CoA (n-C18:0CoA) <=> FADH2 + Trans-Octadec-2-enoyl-CoA | cytosol | - | K529_RS05790 or K529_RS02665 or K529_RS17675 | -
CTECOAI8: 3-cis-2-trans-enoyl-CoA isomerase | Octadecenoyl-CoA (n-C18:1CoA) <=> Trans-Octadec-2-enoyl-CoA | cytosol | 5.3.3.8 | K529_RS08465 or K529_RS06405 or K529_RS04170 | -
ECOAH8: 3-hydroxyacyl-CoA dehydratase (3-hydroxyoctadecanoyl-CoA) | (S)-3-Hydroxyoctadecanoyl-CoA <=> H2O + Trans-Octadec-2-enoyl-CoA | cytosol | 4.2.1.134 | K529_RS06405 or K529_RS04170 | -
CTECOAI7: 3-cis-2-trans-enoyl-CoA isomerase | Hexadecenoyl-CoA (n-C16:1CoA) <=> Trans-Hexadec-2-enoyl-CoA | cytosol | 5.3.3.8 | K529_RS08465 or K529_RS06405 or K529_RS04170 | -
ACOAD7f: Acyl-CoA dehydrogenase (hexadecanoyl-CoA) | FAD + Palmitoyl-CoA (n-C16:0CoA) <=> FADH2 + Trans-Hexadec-2-enoyl-CoA | cytosol | 1.3.99.3 | K529_RS05790 or K529_RS02665 or K529_RS17675 | -
ECOAH7: 3-hydroxyacyl-CoA dehydratase (3-hydroxyhexadecanoyl-CoA) | (S)-3-Hydroxyhexadecanoyl-CoA <=> H2O + Trans-Hexadec-2-enoyl-CoA | cytosol | 4.2.1.74 | K529_RS15430 or K529_RS06405 or K529_RS04170 or K529_RS12770 | -
ACACT1r: Acetyl-CoA C-acetyltransferase | 2 Acetyl-CoA <=> Acetoacetyl-CoA + CoA | cytosol | 2.3.1.9 | K529_RS15410 or K529_RS13690 or K529_RS05770 or K529_RS01570 or pcaF or K529_RS20615 | -
HACD1: 3-hydroxyacyl-CoA dehydrogenase (acetoacetyl-CoA) | Acetoacetyl-CoA + H+ + NADH <=> (S)-3-Hydroxybutanoyl-CoA + NAD+ | cytosol | 1.1.1.35 | K529_RS00775 | -
HACD1i: 3-hydroxyacyl-CoA dehydrogenase (acetoacetyl-CoA) | (S)-3-Hydroxybutanoyl-CoA + NAD+ => Acetoacetyl-CoA + H+ + NADH | cytosol | 1.1.1.35 | K529_RS08465 or WP_005634862.1 or K529_RS08790 | -
KAT1: 3-ketoacyl-CoA thiolase | Acetoacetyl-CoA + CoA => 2 Acetyl-CoA | cytosol | 2.3.1.9 | K529_RS00390 | -
ACACT2r: Acetyl-CoA C-acyltransferase (butanoyl-CoA) (r) | Acetyl-CoA + Butanoyl-CoA <=> 3-Oxohexanoyl-CoA + CoA | cytosol | 2.3.1.9 | K529_RS13690 or K529_RS05770 or K529_RS20615 | -
HACD2: 3-hydroxyacyl-CoA dehydrogenase (3-oxohexanoyl-CoA) | 3-Oxohexanoyl-CoA + H+ + NADH <=> (S)-3-Hydroxyhexanoyl-CoA + NAD+ | cytosol | 1.1.1.35 | K529_RS00775 | -
HACD2i: 3-hydroxyacyl-CoA dehydrogenase (3-oxohexanoyl-CoA) | (S)-3-Hydroxyhexanoyl-CoA + NAD+ => 3-Oxohexanoyl-CoA + H+ + NADH | cytosol | 1.1.1.35 | K529_RS08465 or K529_RS08790 | -
ACACT3r: Acetyl-CoA C-acyltransferase (hexanoyl-CoA) (r) | Acetyl-CoA + Hexanoyl-CoA (n-C6:0CoA) <=> 3-Oxooctanoyl-CoA + CoA | cytosol | 2.3.1.9 | K529_RS13690 or K529_RS05770 | -
HACD3: 3-hydroxyacyl-CoA dehydrogenase (3-oxooctanoyl-CoA) | 3-Oxooctanoyl-CoA + H+ + NADH <=> (S)-3-Hydroxyoctanoyl-CoA + NAD+ | cytosol | 1.1.1.35 | K529_RS00775 | -
HACD3i: 3-hydroxyacyl-CoA dehydrogenase (3-oxooctanoyl-CoA) | (S)-3-Hydroxyoctanoyl-CoA + NAD+ => 3-Oxooctanoyl-CoA + H+ + NADH | cytosol | 1.1.1.35 | K529_RS08465 or K529_RS08790 | -
ACACT4r: Acetyl-CoA C-acyltransferase (octanoyl-CoA) (r) | Acetyl-CoA + Octanoyl-CoA (n-C8:0CoA) <=> 3-Oxodecanoyl-CoA + CoA | cytosol | 2.3.1.9 | K529_RS13690 or K529_RS05770 | -
HACD4: 3-hydroxyacyl-CoA dehydrogenase (3-oxodecanoyl-CoA) | 3-Oxodecanoyl-CoA + H+ + NADH <=> (S)-3-Hydroxydecanoyl-CoA + NAD+ | cytosol | 1.1.1.35 | K529_RS00775 | -
ECOAH4: 3-hydroxyacyl-CoA dehydratase (3-hydroxydecanoyl-CoA) | (S)-3-Hydroxydecanoyl-CoA <=> Trans-Dec-2-enoyl-CoA + H2O | cytosol | 4.2.1.74 | K529_RS15430 or K529_RS06405 or K529_RS04170 or K529_RS12770 | -
ACOAD4f: Acyl-CoA dehydrogenase (decanoyl-CoA) | Decanoyl-CoA (n-C10:0CoA) + FAD <=> Trans-Dec-2-enoyl-CoA + FADH2 | cytosol | 1.3.99.3 | K529_RS05790 or K529_RS02665 or K529_RS17675 | -
HACD4i: 3-hydroxyacyl-CoA dehydrogenase (3-oxodecanoyl-CoA) | (S)-3-Hydroxydecanoyl-CoA + NAD+ => 3-Oxodecanoyl-CoA + H+ + NADH | cytosol | 1.1.1.35 | K529_RS08465 or K529_RS08790 | -
ACACT6r: Acetyl-CoA C-acyltransferase (dodecanoyl-CoA) (r) | Acetyl-CoA + Dodecanoyl-CoA (n-C12:0CoA) <=> 3-Oxotetradecanoyl-CoA + CoA | cytosol | 2.3.1.9 | K529_RS13690 or K529_RS05770 | -
HACD6: 3-hydroxyacyl-CoA dehydrogenase (3-oxotetradecanoyl-CoA) | 3-Oxotetradecanoyl-CoA + H+ + NADH <=> (S)-3-Hydroxytetradecanoyl-CoA + NAD+ | cytosol | 1.1.1.35 | K529_RS00775 | -
HACD6i: 3-hydroxyacyl-CoA dehydrogenase (3-oxotetradecanoyl-CoA) | (S)-3-Hydroxytetradecanoyl-CoA + NAD+ => 3-Oxotetradecanoyl-CoA + H+ + NADH | cytosol | 1.1.1.35 | K529_RS08465 or K529_RS08790 | -
ACACT7r: Acetyl-CoA C-acyltransferase (tetradecanoyl-CoA) (r) | Acetyl-CoA + Tetradecanoyl-CoA (n-C14:0CoA) <=> 3-Oxohexadecanoyl-CoA + CoA | cytosol | 2.3.1.9 | K529_RS13690 or K529_RS05770 | -
HACD7: 3-hydroxyacyl-CoA dehydrogenase (3-oxohexadecanoyl-CoA) | 3-Oxohexadecanoyl-CoA + H+ + NADH <=> (S)-3-Hydroxyhexadecanoyl-CoA + NAD+ | cytosol | 1.1.1.35 | K529_RS00775 | -
HACD7i: 3-hydroxyacyl-CoA dehydrogenase (3-oxohexadecanoyl-CoA) | (S)-3-Hydroxyhexadecanoyl-CoA + NAD+ => 3-Oxohexadecanoyl-CoA + H+ + NADH | cytosol | 1.1.1.35 | K529_RS08465 or K529_RS08790 | -
ACACT8r: Acetyl-CoA acyltransferase (hexadecanoyl-CoA), (r) | 3-Oxooctadecanoyl-CoA + CoA <=> Acetyl-CoA + Palmitoyl-CoA (n-C16:0CoA) | cytosol | - | K529_RS05770 | -
ACCOAC: Acetyl-CoA carboxylase | Acetyl-CoA + ATP + Bicarbonate => ADP + H+ + Malonyl-CoA + Phosphate | cytosol | 6.4.1.2 | K529_RS18995 and accC and accD and accB | -
MCOATA: Malonyl-CoA-ACP transacylase | Acyl carrier protein + Malonyl-CoA <=> CoA + Malonyl-[acyl-carrier protein] | cytosol | 2.3.1.86 | fabD | -
C120SN: Fatty acid biosynthesis (n-C12:0) | Acetoacetyl-ACP + 14 H+ + 4 Malonyl-[acyl-carrier protein] + 10 NADPH => 4 Acyl carrier protein + 4 CO2 + Dodecanoyl-ACP (n-C12:0ACP) + 5 H2O + 10 NADP+ | cytosol | - | (fabZ and fabF and fabI and fabG) or (fabZ and fabI and fabG and fabB) or (fabA and fabF and fabI and fabG) or (fabA and fabI and fabG and fabB) | -
ACOATA: Acetyl-CoA ACP transacylase | Acyl carrier protein + Acetyl-CoA <=> Acetyl-ACP + CoA | cytosol | 2.3.1.86 | K529_RS08825 or K529_RS05585 or fabF or fabB or (K529_RS08825 and K529_RS08125) or (K529_RS05585 and K529_RS08125) | -
KAS14: Beta-ketoacyl-ACP synthase | Acetyl-ACP + H+ + Malonyl-[acyl-carrier protein] => Acyl carrier protein + Acetoacetyl-ACP + CO2 | cytosol | 2.3.1.86 | K529_RS07265 or K529_RS10235 or K529_RS08825 or K529_RS05585 or fabF or fabB | -
C140SN: Fatty acid biosynthesis (n-C14:0) | Acetoacetyl-ACP + 17 H+ + 5 Malonyl-[acyl-carrier protein] + 12 NADPH => 5 Acyl carrier protein + 5 CO2 + 6 H2O + Myristoyl-ACP (n-C14:0ACP) + 12 NADP+ | cytosol | - | (fabZ and fabF and fabI and fabG) or (fabZ and fabI and fabG and fabB) or (fabA and fabF and fabI and fabG) or (fabA and fabI and fabG and fabB) | -
PASYN_EC: Phosphatidic acid synthase (Ecoli) | Glycerol 3-phosphate + 0.14 Cis-hexadec-9-enoyl-[acyl-carrier protein] (n-C16:1) + 0.04 Myristoyl-ACP (n-C14:0ACP) + Cis-octadec-11-enoyl-[acyl-carrier protein] (n-C18:1) + 0.72 Palmitoyl-ACP (n-C16:0ACP) + 0.1 Cis-tetradec-7-enoyl-[acyl-carrier protein] (n-C14:1) => 2 Acyl carrier protein + 0.02 Phosphatidate (E.coli) | cytosol | - | - | -
DASYN_EC: CDP-Diacylglycerol synthetase (Ecoli) | CTP + H+ + 0.02 Phosphatidate (E.coli) <=> Diphosphate + 0.02 CDPdiacylglycerol (E coli) | cytosol | - | K529_RS06520 | -
PGSA_EC: Phosphatidylglycerol synthase (Ecoli) | Glycerol 3-phosphate + 0.02 CDPdiacylglycerol (E coli) <=> CMP + H+ + 0.02 Phosphatidylglycerophosphate (Ecoli) | cytosol | - | pgsA | -
PGPP_EC: Phosphatidylglycerol phosphate phosphatase (Ecoli) | H2O + 0.02 Phosphatidylglycerophosphate (Ecoli) => Phosphate + 0.02 Phosphatidylglycerol (Ecoli) | cytosol | 3.1.3.27 | - | -
C141SN: Fatty acid biosynthesis (n-C14:1) | Acetoacetyl-ACP + 16 H+ + 5 Malonyl-[acyl-carrier protein] + 11 NADPH => 5 Acyl carrier protein + 5 CO2 + 6 H2O + 11 NADP+ + Cis-tetradec-7-enoyl-[acyl-carrier protein] (n-C14:1) | cytosol | - | fabZ and fabA and fabI and fabG and fabB | -
C160SN: Fatty acid biosynthesis (n-C16:0) | Acetoacetyl-ACP + 20 H+ + 6 Malonyl-[acyl-carrier protein] + 14 NADPH => 6 Acyl carrier protein + 6 CO2 + 7 H2O + 14 NADP+ + Palmitoyl-ACP (n-C16:0ACP) | cytosol | - | (fabZ and fabF and fabI and fabG) or (fabZ and fabI and fabG and fabB) or (fabA and fabF and fabI and fabG) or (fabA and fabI and fabG and fabB) | -
C161SN: Fatty acid biosynthesis (n-C16:1) | Acetoacetyl-ACP + 19 H+ + 6 Malonyl-[acyl-carrier protein] + 13 NADPH => 6 Acyl carrier protein + 6 CO2 + 7 H2O + Cis-hexadec-9-enoyl-[acyl-carrier protein] (n-C16:1) + 13 NADP+ | cytosol | - | fabZ and fabA and fabI and fabG and fabB | -
C181SN: Fatty acid biosynthesis (n-C18:1) | Acetoacetyl-ACP + 22 H+ + 7 Malonyl-[acyl-carrier protein] + 15 NADPH => 7 Acyl carrier protein + 7 CO2 + 8 H2O + 15 NADP+ + Cis-octadec-11-enoyl-[acyl-carrier protein] (n-C18:1) | cytosol | - | fabZ and fabA and fabF and fabI and fabG and fabB | -
KAS16: 3-hydroxy-myristoyl-ACP synthesis | Dodecanoyl-ACP (n-C12:0ACP) + 2 H+ + Malonyl-[acyl-carrier protein] + NADPH => (R)-3-Hydroxytetradecanoyl-[acyl-carrier protein] + Acyl carrier protein + CO2 + NADP+ | cytosol | - | (fabF and fabG) or (fabG and fabB) | -
KAS15: Beta-ketoacyl-ACP synthase (2) | Acetyl-CoA + H+ + Malonyl-[acyl-carrier protein] => Acetoacetyl-ACP + CO2 + CoA | cytosol | 2.3.1.180 | K529_RS08825 or K529_RS05585 or fabF | -
MACPD: Malonyl-ACP decarboxylase | H+ + Malonyl-[acyl-carrier protein] => Acetyl-ACP + CO2 | cytosol | 4.1.1.87 | K529_RS07265 or K529_RS08825 or K529_RS05585 or fabF or fabB | -
ACACT5r: Acetyl-CoA C-acyltransferase (decanoyl-CoA) (r) | 3-Oxododecanoyl-CoA + CoA => Acetyl-CoA + Decanoyl-CoA (n-C10:0CoA) | cytosol | 2.3.1.9 | K529_RS13690 or K529_RS05770 | -
HACD5: 3-hydroxyacyl-CoA dehydrogenase (3-oxododecanoyl-CoA) | 3-Oxododecanoyl-CoA + H+ + NADH <=> (S)-3-Hydroxydodecanoyl-CoA + NAD+ | cytosol | 1.1.1.35 | K529_RS00775 | -
HACD5i: 3-hydroxyacyl-CoA dehydrogenase (3-oxododecanoyl-CoA) | (S)-3-Hydroxydodecanoyl-CoA + NAD+ => 3-Oxododecanoyl-CoA + H+ + NADH | cytosol | 1.1.1.35 | K529_RS08465 or K529_RS08790 | -
HACD8: 3-hydroxyacyl-CoA dehydrogenase (3-oxooctadecanoyl-CoA), peroxisomal | 3-Oxooctadecanoyl-CoA + H+ + NADH <=> (S)-3-Hydroxyoctadecanoyl-CoA + NAD+ | cytosol | 1.1.1.35 | K529_RS00775 | -
HACD8i: 3-hydroxyacyl-CoA dehydrogenase (3-oxooctadecanoyl-CoA) | (S)-3-Hydroxyoctadecanoyl-CoA + NAD+ => 3-Oxooctadecanoyl-CoA + H+ + NADH | cytosol | 1.1.1.35 | K529_RS08465 | -